1-deoxy-D-xylulose 5-phosphate biosynthesis in Roseburia porci

Class: Metabolic intermediate biosynthesis. Proteins placed by automatic annotation (unreviewed entries).

Sub-pathway: 1-deoxy-D-xylulose 5-phosphate from D-glyceraldehyde 3-phosphate and pyruvate
Step 1 of 1: 1-deoxy-D-xylulose-5-phosphate synthase (EC 2.2.1.7). Genes: dxs (FYJ75_01075, A0A6L5YNA7)
  D-glyceraldehyde 3-phosphate + pyruvate + H(+) = 1-deoxy-D-xylulose 5-phosphate + CO2 [RHEA:12605]

Not placed at a step:
Other members. Genes: FYJ75_12715 (A0A6L5YTW6)
